Phytohormone action > auxin
Anthoceros agrestis, MapMan bin assignment (PLAZA 5.0)

Identifier: 11.2
Parent bin: Phytohormone action
Child terms with annotated genes: Phytohormone action > auxin > biosynthesis (9); Phytohormone action > auxin > perception and signal transduction (4); Phytohormone action > auxin > transport (4)

Phytohormone action > auxin > biosynthesis (9):
AagrBONN_evm.TU.Sc2ySwM_117.1234, AagrBONN_evm.TU.Sc2ySwM_117.1236, AagrBONN_evm.TU.Sc2ySwM_117.1237, AagrBONN_evm.TU.Sc2ySwM_117.1238, AagrBONN_evm.TU.Sc2ySwM_117.1241, AagrBONN_evm.TU.Sc2ySwM_117.587, AagrBONN_evm.TU.Sc2ySwM_344.474, AagrBONN_evm.TU.Sc2ySwM_344.489, AagrBONN_evm.TU.Sc2ySwM_344.5214

Phytohormone action > auxin > perception and signal transduction (4):
AagrBONN_evm.TU.Sc2ySwM_117.1187 AagrBONN_evm.TU.Sc2ySwM_117.2250 AagrBONN_evm.TU.Sc2ySwM_340.1726 AagrBONN_evm.TU.Sc2ySwM_344.691

Phytohormone action > auxin > transport (4):
- AagrBONN_evm.TU.Sc2ySwM_344.2220
- AagrBONN_evm.TU.Sc2ySwM_344.3761
- AagrBONN_evm.TU.Sc2ySwM_344.933
- AagrBONN_evm.TU.Sc2ySwM_368.2703
